KDO(2)-lipid A biosynthesis in Silicimonas algicola

Class: Glycolipid biosynthesis. Proteins placed by automatic annotation (unreviewed entries).

Other members. Genes: acpP (C8D95_102179, A0A316GBE3)
